Complex: Predicted complex ACAA1-MTHFD2
Organism: Homo sapiens
Complex Portal accession: CPX-24137

Components:
ACAA1 (3-ketoacyl-CoA thiolase, peroxisomal, UniProt P09110)
MTHFD2 (Bifunctional methylenetetrahydrofolate dehydrogenase/cyclohydrolase, mitochondrial, UniProt P13995)

hu.MAP: huMAP3_06264.1
Evidence: machine learning method evidence used in automatic assertion (ECO:0008004)